# Enterobacter roggenkampii ws6-3

Carbohydrate-active enzymes of this genome, by CAZy family (locus or protein name [GenBank protein]).
Taxonomy ID: 1812935
Lineage: cellular organisms; Bacteria; Pseudomonadati; Pseudomonadota; Gammaproteobacteria; Enterobacterales; Enterobacteriaceae; Enterobacter; Enterobacter cloacae complex
Glycoside Hydrolases (GH) in 66 proteins; GlycosylTransferases (GT) in 44 proteins; Carbohydrate Esterases (CE) in 6 proteins; Carbohydrate-Binding Modules (CBM) in 12 proteins

GH1
  OM095_06930 [WFC79608.1]
  OM095_15085 (AscB) [WFC77001.1]
  OM095_16450 [WFC77251.1]
  OM095_17570 [WFC77459.1]
  OM095_18345 (BglA) [WFC77602.1]
  OM095_00195 [WFC78363.1]
GH2
  OM095_11655 [WFC76360.1]
  OM095_04900 [WFC79232.1]
GH3
  OM095_09565 [WFC80104.1]
  OM095_15045 (BglX) [WFC76993.1]
  OM095_08625 (NagZ) [WFC80502.1]
GH4
  OM095_09375 [WFC80070.1]
  OM095_16705 [WFC77302.1]
  OM095_00075 [WFC78340.1]
GH5
  OM095_02560 [WFC78800.1]
GH8
  OM095_21210 [WFC80609.1]
  OM095_21170 (BcsZ) [WFC80607.1]
GH13
  OM095_11560 (TreY) [WFC76341.1]
  OM095_00735 [WFC78466.1]
  OM095_14220 (AmyA) [WFC76844.1]
  OM095_11100 [WFC80399.1]
  OM095_12630 [WFC76545.1]
  OM095_02335 (TreC) [WFC78759.1]
GH18
  OM095_09215 [WFC80039.1]
GH18+CBM5+CBM5
  OM095_07345 [WFC79690.1]
GH19
  OM095_09015 [WFC80000.1]
GH19+CBM73
  OM095_07355 [WFC79692.1]
GH20
  OM095_02355 [WFC78762.1]
GH23
  OM095_07350 (IagB) [WFC79691.1]
  OM095_13480 (EmtA) [WFC76706.1]
  OM095_16840 (MltF) [WFC77329.1]
  OM095_03110 (SltY) [WFC78900.1]
  OM095_05475 [WFC79343.1]
  OM095_18610 (MltC) [WFC80578.1]
GH23+CBM50+CBM50
  OM095_04070 (MltD) [WFC79076.1]
GH24
  OM095_21105 (fragment) [WFC78105.1]
  OM095_05370 [WFC79322.1]
GH31
  OM095_22035 [WFC78263.1]
  OM095_06955 [WFC79613.1]
  OM095_00340 (YicI) [WFC78390.1]
GH32
  OM095_11720 [WFC76372.1]
  OM095_14935 [WFC76973.1]
GH36
  OM095_21910 [WFC78239.1]
GH37
  OM095_13460 [WFC76702.1]
  OM095_21090 [WFC78102.1]
GH38
  OM095_06465 (MngB) [WFC79523.1]
GH43
  OM095_03600 [WFC78993.1]
GH43+CBM91
  OM095_02430 [WFC78776.1]
GH65
  OM095_12595 [WFC76538.1]
GH73
  OM095_08495 (FlgJ) [WFC79903.1]
  OM095_00740 [WFC78467.1]
GH77
  OM095_20765 (MalQ) [WFC78043.1]
GH102
  OM095_17965 (MltA) [WFC77536.1]
GH103
  OM095_17490 (MltB) [WFC77443.1]
GH104
  OM095_16035 [WFC77181.1]
  OM095_11755 [WFC76378.1]
GH186
  OM095_11165 [WFC80411.1]
  OM095_08285 (MdoG) [WFC79862.1]
GHnc
  OM095_00105 [WFC78346.1]
  OM095_08580 (YceG) [WFC79920.1]
GT2
  OM095_14650 [WFC76918.1]
  OM095_00460 [WFC78413.1]
  OM095_20985 (ArnC) [WFC80602.1]
  OM095_20910 [WFC78070.1]
  OM095_00515 [WFC78423.1]
  OM095_08290 (MdoH) [WFC79863.1]
  OM095_11625 [WFC76354.1]
  OM095_18755 (PgaC) [WFC77673.1]
  OM095_21180 (BcsA) [WFC78118.1]
  OM095_14790 (WcaA) [WFC76944.1]
  OM095_14770 (WcaE) [WFC76941.1]
  OM095_00450 [WFC78411.1]
  OM095_19475 (WcaA) [WFC80588.1]
GT4
  OM095_14715 (WcaL) [WFC76930.1]
  OM095_00465 [WFC78414.1]
  OM095_14745 (WcaI) [WFC76936.1]
  OM095_00470 [WFC78415.1]
GT4+GT2
  OM095_14665 [WFC76921.1]
GT5
  OM095_20805 (GlgA) [WFC80600.1]
GT9
  OM095_00475 (RfaQ) [WFC78416.1]
  OM095_00480 (RfaC) [WFC78417.1]
  OM095_00485 (RfaF) [WFC78418.1]
GT19
  OM095_03920 (LpxB) [WFC79054.1]
GT20
  OM095_14015 (OtsA) [WFC76808.1]
GT26
  OM095_21500 (RffM) [WFC78168.1]
GT28
  OM095_03500 (MurG) [WFC78973.1]
GT30
  OM095_00455 (WaaA) [WFC78412.1]
GT35
  OM095_20800 (GlgP) [WFC78050.1]
  OM095_20770 (MalP) [WFC78044.1]
GT51
  OM095_19810 (MtgA) [WFC77868.1]
  OM095_20675 (MrcA) [WFC78025.1]
  OM095_03765 (MrcB) [WFC79023.1]
  OM095_16690 (PbpC) [WFC77299.1]
GT56
  OM095_21510 [WFC78170.1]
GT83
  OM095_20970 (ArnT) [WFC78082.1]
GT119
  OM095_06120 (MrdB) [WFC79465.1]
  OM095_03495 (FtsW) [WFC78972.1]
GT120
  OM095_21505 (WzyE) [WFC78169.1]
GT121
  OM095_00510 [WFC80625.1]
GTnc
  OM095_14660 [WFC76920.1]
  OM095_00520 [WFC78424.1]
  OM095_14670 [WFC76922.1]
  OM095_14780 (WcaC) [WFC76942.1]
CE4
  OM095_07955 (PuuE) [WFC79805.1]
CE4+GH153
  OM095_18750 (PgaB) [WFC77672.1]
CE8
  OM095_06640 [WFC79550.1]
CE9
  OM095_06270 (NagA) [WFC79486.1]
CE11
  OM095_03530 (LpxC) [WFC78979.1]
CEnc
  OM095_09380 (ChbG) [WFC80071.1]
CBM34+GH13
  OM095_04570 (MalZ) [WFC79168.1]
CBM48+GH13
  OM095_11555 (GlgX) [WFC76340.1]
  OM095_11565 (TreZ) [WFC76342.1]
  OM095_20820 (GlgB) [WFC78053.1]
  OM095_20815 (GlgX) [WFC78052.1]
CBM50
  OM095_18280 (ActS) [WFC77590.1]
  OM095_13815 (MepM) [WFC76770.1]
  OM095_17725 (NlpD) [WFC77489.1]